Aromatic Compound degradation in Quasibacillus thermotolerans SGZ 8
Subsystem of EMBL GEMs Quasibacillus thermotolerans SGZ 8, a genome-scale metabolic model of Quasibacillus thermotolerans SGZ 8. It holds 14 reactions and 7 genes.
The model file names no subsystems; reactions are grouped by the subsystem or pathway that their identifiers have in BiGG, VMH, KEGG or MetaCyc, so a group may be only a fragment of its pathway.

- Nicotinamide adenine dinucleotide + 3-Hydroxypimelyl-CoA <-> H+ + Nicotinamide adenine dinucleotide - reduced + 3-Oxopimeloyl-CoA in the cytosol. 3-hydroxypimeloyl-CoA dehydrogenase (EC 1.1.1.35), encoded by WP_039233180.1 or WP_039233890.1.
- Coenzyme A + 3-Oxopimeloyl-CoA <-> Acetyl-CoA + 5 H+ + Glutaryl-CoA in the cytosol. Oxopimelylcoa:glutarylcoa acyltransferase (EC 2.3.1.16), encoded by WP_039229962.1.
- Coenzyme A + 4 H+ + O-Succinylbenzoyl-CoA <-> Succinyl-CoA + Benzoyl-CoA in the cytosol. Benzoylsuccinyl-CoA thiolase, no gene assigned.
- 6 H+ [periplasm] + Benzoyl-CoA [cytosol] + Ferredoxin (reduced form 4:2) [cytosol] <-> 4 H+ [cytosol] + Cyclohexa-1,5-dienecarbonyl-CoA [cytosol] + Ferredoxin (oxidized form 4:2) [cytosol]. BenzoylCoA reductase (Ech associated, periplasm) 6 protons, no gene assigned.
- H2O + Cyclohexa-1,5-dienecarbonyl-CoA <-> 6-Hydroxycyclohex-1-ene-1-carboxyl-CoA in the cytosol. Cyclohexa-1,5-dienecarbonyl-CoA hydro-lyase (EC 4.2.1.100), encoded by WP_039237668.1.
- Nicotinamide adenine dinucleotide + 6-Hydroxycyclohex-1-ene-1-carboxyl-CoA <-> 5 H+ + Nicotinamide adenine dinucleotide - reduced + 6-oxocyclohex-1-ene-1-carboxyl-CoA in the cytosol. 6-hydroxycyclohex-1-ene-1-carbonyl CoA dehydrogenase (EC 1.1.1.368), no gene assigned.
- 4 H+ + Succinyl-CoA + Benzoate <-> Succinate + Benzoyl-CoA in the cytosol. Succinyl:benzoate CoA transferase, no gene assigned.
- 4-Hydroxybenzoate + Succinyl-CoA <-> Succinate + 4 hydroxybenoyl CoA in the cytosol. Succinyl:4-hydroxybenzoate CoA transferase, no gene assigned.
- Nicotinamide adenine dinucleotide + Benzyl alcohol <-> H+ + Nicotinamide adenine dinucleotide - reduced + Benzaldehyde in the cytosol. Benzyl alcohol dehydrogenase (EC 1.1.1.90), encoded by WP_039236081.1.
- H2O + Nicotinamide adenine dinucleotide + Benzaldehyde -> 2 H+ + Nicotinamide adenine dinucleotide - reduced + Benzoate in the cytosol. Benzaldehyde dehydrogenase (EC 1.2.1.29), encoded by WP_039234556.1.
- ATP + Coenzyme A + 4 H+ + Benzoate -> AMP + Diphosphate + Benzoyl-CoA in the cytosol. Benzoate CoA ligase (EC 6.2.1.25), encoded by WP_039237674.1.
- 3-Hydroxypimelyl-CoA -> 4 H+ + 2 H2O + 6-oxocyclohex-1-ene-1-carboxyl-CoA in the cytosol. 6-oxo-cyclohex-1-ene-carbonyl-CoA hydrolase (EC 3.7.1.21), no gene assigned.
- H2O + Nicotinamide adenine dinucleotide + 4-Hydroxybenzaldehyde -> 4-Hydroxybenzoate + 2 H+ + Nicotinamide adenine dinucleotide - reduced in the cytosol. VNDH 2 (EC 1.2.1.64), encoded by WP_039234556.1.
- 4-Hydroxybenzoate + ATP + Coenzyme A -> AMP + Diphosphate + 4 hydroxybenoyl CoA in the cytosol. 4-hydroxybenzoate--coenzyme A ligase (EC 6.2.1.27), encoded by WP_039237674.1.